L-methionine biosynthesis via salvage pathway in Burkholderia reimsis

Class: Amino-acid biosynthesis. Proteins placed by automatic annotation (unreviewed entries).

Other members. Genes: DPV79_15410 (A0A365QVD0)
